Gut microbiome atlas model msp_0351: Vitamin B6 metabolism
Organism: unclassified Bacteroides (metagenomic species pangenome msp_0351)
10 reactions.
The model file names no subsystems; reactions are grouped by the subsystem or pathway that their identifiers have in BiGG, VMH, KEGG or MetaCyc, so a group may be only a fragment of its pathway.

reaction | equation | compartment | EC | gene rule | PMID
rxn00124: ATP:pyridoxal 5'-phosphotransferase | ATP + Pyridoxal => ADP + Pyridoxal phosphate | cytosol | 2.7.1.35 | - | -
rxn01249: Pyridoxine:NADP+ 4-oxidoreductase | NADPH + H+ + Pyridoxal => NADP + Pyridoxol | cytosol | 1.1.1.65 | - | -
rxn01396: ATP:pyridoxal 5'-phosphotransferase | ATP + Pyridoxol => ADP + Pyridoxine phosphate | cytosol | 2.7.1.35 | - | -
rxn01807: ATP:pyridoxal 5'-phosphotransferase | ATP + PM => ADP + Pyridoxamine phosphate | cytosol | 2.7.1.35 | - | -
rxn02939: 4-phospho-D-erythronate:NAD+ 2-oxidoreductase | NAD + 4-Phosphoerythronate <=> NADH + H+ + 2-Oxo-3-hydroxy-4-phosphobutanoate | cytosol | 1.1.1.290 | - | -
rxn03445: O-Phospho-4-hydroxy-L-threonine:2-oxoglutarate aminotransferase | 2-Oxoglutarate + 4-(Phosphonooxy)-threonine <=> L-Glutamate + 2-Oxo-3-hydroxy-4-phosphobutanoate | cytosol | 2.6.1.52 | - | -
rxn03446: O-Phospho-4-hydroxy-L-threonine phospho-lyase (adding water) | H2O + 4-(Phosphonooxy)-threonine => Phosphate + H+ + 4-Hydroxy-L-threonine | cytosol | 4.2.3.1 | - | -
rxn03951: NAD-dependent threonine 4-phosphate dehydrogenase | NAD + 4-(Phosphonooxy)-threonine <=> NADH + H+ + 2-Amino-3-oxo-4-phosphonooxybutyrate | cytosol | 1.1.1.262 | - | -
rxn05116 | H+ + 2-Amino-3-oxo-4-phosphonooxybutyrate => CO2 + 3-Amino-2-oxopropyl phosphate | cytosol | - | - | -
rxn04070: pyridoxine 5'-phosphate synthase | 1-deoxy-D-xylulose5-phosphate + 3-Amino-2-oxopropyl phosphate => 2 H2O + Phosphate + 2 H+ + Pyridoxine phosphate | cytosol | 2.6.99.2 | - | -